Phenylalanine metabolism - Brevibacterium luteolum
KEGG pathway blut00360
Organism: Brevibacterium luteolum (Prokaryotes > Bacteria > Actinomycetota > Brevibacterium)
Projected from a reference pathway through KEGG orthologs, so not all of it need apply to this organism.
Class: Metabolism > Amino acid metabolism

Phenylacetate degradation, phenylaxetate => acetyl-CoA/succinyl-CoA (module M00878, partly present):
Step 1: Phenylacetic acid => Phenylacetyl-CoA. ATP + Phenylacetic acid + CoA <=> AMP + Diphosphate + Phenylacetyl-CoA (R02539, EC 6.2.1.30). Catalysed by phenylacetate-CoA ligase: paaF (EW640_11260).
Step 2: Phenylacetyl-CoA => 2-(1,2-Epoxy-1,2-dihydrophenyl)acetyl-CoA. Phenylacetyl-CoA + Oxygen + NADPH + H+ <=> 2-(1,2-Epoxy-1,2-dihydrophenyl)acetyl-CoA + H2O + NADP+ (R09838, EC 1.14.13.149). Catalysed by ring-1,2-phenylacetyl-CoA epoxidase subunit PaaA: EW640_11295; ring-1,2-phenylacetyl-CoA epoxidase subunit PaaB: EW640_11300; ring-1,2-phenylacetyl-CoA epoxidase subunit PaaC: paaI (EW640_11305); ring-1,2-phenylacetyl-CoA epoxidase subunit PaaD: paaJ (EW640_11310); ring-1,2-phenylacetyl-CoA epoxidase subunit PaaE: paaK (EW640_11315).
Step 3: 2-(1,2-Epoxy-1,2-dihydrophenyl)acetyl-CoA => 2-Oxepin-2(3H)-ylideneacetyl-CoA. Reaction R09837. No gene is listed for this step.
Step 4: 2-Oxepin-2(3H)-ylideneacetyl-CoA => 3-Oxo-5,6-dehydrosuberyl-CoA semialdehyde. 2-Oxepin-2(3H)-ylideneacetyl-CoA + H2O <=> 3-Oxo-5,6-dehydrosuberyl-CoA semialdehyde (R09836, EC 3.3.2.12). Catalysed by oxepin-CoA hydrolase / 3-oxo-5,6-dehydrosuberyl-CoA semialdehyde dehydrogenase: paaZ (EW640_11245).
Step 5: 3-Oxo-5,6-dehydrosuberyl-CoA semialdehyde => 3-Oxo-5,6-dehydrosuberyl-CoA. 3-Oxo-5,6-dehydrosuberyl-CoA semialdehyde + NADP+ + H2O <=> 3-Oxo-5,6-dehydrosuberyl-CoA + NADPH + H+ (R09820, EC 1.2.1.91). Catalysed by oxepin-CoA hydrolase / 3-oxo-5,6-dehydrosuberyl-CoA semialdehyde dehydrogenase: paaZ.
Step 6: 3-Oxo-5,6-dehydrosuberyl-CoA => 5-Carboxy-2-pentenoyl-CoA. Reaction R09839. No gene is listed for this step.
Step 7: 5-Carboxy-2-pentenoyl-CoA => (3S)-3-Hydroxyadipyl-CoA. 5-Carboxy-2-pentenoyl-CoA + H2O <=> (3S)-3-Hydroxyadipyl-CoA (R06942, EC 4.2.1.17). Catalysed by enoyl-CoA hydratase: EW640_06515.
Step 8: (3S)-3-Hydroxyadipyl-CoA => 3-Oxoadipyl-CoA. (3S)-3-Hydroxyadipyl-CoA + NAD+ <=> 3-Oxoadipyl-CoA + NADH + H+ (R06941, EC 1.1.1.157). Catalysed by 3-hydroxybutyryl-CoA dehydrogenase: EW640_03600.
Step 9: 3-Oxoadipyl-CoA => Succinyl-CoA. Reaction R00829. No gene is listed for this step.

Further reactions:
trans-Cinnamate => cis-3-(3-Carboxyethenyl)-3,5-cyclohexadiene-1,2-diol. trans-Cinnamate + Oxygen + NADH + H+ <=> cis-3-(3-Carboxyethenyl)-3,5-cyclohexadiene-1,2-diol + NAD+ (R06783, EC 1.14.12.19). Catalysed by 3-phenylpropionate/trans-cinnamate dioxygenase ferredoxin reductase component: EW640_04350, EW640_08800; 3-phenylpropionate/trans-cinnamate dioxygenase ferredoxin component: EW640_03165.
Phenylpropanoate => cis-3-(Carboxy-ethyl)-3,5-cyclo-hexadiene-1,2-diol. Phenylpropanoate + Oxygen + NADH + H+ <=> cis-3-(Carboxy-ethyl)-3,5-cyclo-hexadiene-1,2-diol + NAD+ (R06782, EC 1.14.12.19). Catalysed by 3-phenylpropionate/trans-cinnamate dioxygenase ferredoxin reductase component: EW640_04350, EW640_08800; 3-phenylpropionate/trans-cinnamate dioxygenase ferredoxin component: EW640_03165.
Phenylacetyl-CoA => Phenylacetic acid. Phenylacetyl-CoA + H2O <=> Phenylacetic acid + CoA (R09840, EC 3.1.2.-). Catalysed by acyl-CoA thioesterase: paaI (EW640_11265).
Phenylpyruvate <=> L-Phenylalanine. L-Phenylalanine + 2-Oxoglutarate <=> Phenylpyruvate + L-Glutamate (R00694, EC 2.6.1.9). Catalysed by histidinol-phosphate aminotransferase: EW640_01205, hisC (EW640_13085).
D-Phenylalanine => Phenylpyruvate. D-Phenylalanine + H2O + Quinone <=> Phenylpyruvate + Ammonia + Hydroquinone (R01374, EC 1.4.5.1). Catalysed by D-amino-acid dehydrogenase: EW640_06145, EW640_10290.
2-Phenylacetamide => Phenylacetic acid. 2-Phenylacetamide + H2O <=> Phenylacetic acid + Ammonia (R02540, EC 3.5.1.4). Catalysed by amidase: EW640_12875.
Phenethylamine <=> Phenylacetaldehyde. Phenethylamine + Oxygen + H2O <=> Phenylacetaldehyde + Ammonia + Hydrogen peroxide (R02613, EC 1.4.3.4). Catalysed by monoamine oxidase: EW640_06935.
